MapMan bin: Photosynthesis > carbon dioxide-bicarbonate interconversion > beta-type carbonic anhydrase
Species: Allium sativum
Database: MapMan bin assignment (PLAZA 5.0)
Identifier: 1.5.2
Parent bin: Photosynthesis > carbon dioxide-bicarbonate interconversion

Genes assigned to this bin (7):
- Asa6G01486
- Asa0G05539
- Asa5G00577
- Asa4G01343
- Asa5G00575
- Asa2G00061
- Asa6G02622
